XMP biosynthesis via salvage pathway in Puniceibacterium sediminis

Class: Purine metabolism. Proteins placed by automatic annotation (unreviewed entries).

Sub-pathway: XMP from xanthine
Step 1 of 1: xanthine phosphoribosyltransferase (EC 2.4.2.22); hypoxanthine phosphoribosyltransferase (EC 2.4.2.8). Genes: gpt (SAMN06265370_11160, A0A238XHD8)
  XMP + diphosphate = xanthine + 5-phospho-alpha-D-ribose 1-diphosphate [RHEA:10800]
  IMP + diphosphate = hypoxanthine + 5-phospho-alpha-D-ribose 1-diphosphate [RHEA:17973]
  GMP + diphosphate = guanine + 5-phospho-alpha-D-ribose 1-diphosphate [RHEA:25424]
